Heparan sulfate biosynthesis in Phaetusa simplex

Class: Glycan metabolism. Proteins placed by automatic annotation (unreviewed entries).

Member: [heparan sulfate]-glucosamine N-sulfotransferase (EC 2.8.2.8). Genes: Ndst1 (PHASIM_R01843, A0A7L4BEJ1)
  alpha-D-glucosaminyl-[heparan sulfate](n) + 3'-phosphoadenylyl sulfate = N-sulfo-alpha-D-glucosaminyl-[heparan sulfate](n) + adenosine 3',5'-bisphosphate + 2 H(+) [RHEA:21980]
Member: protein xylosyltransferase (EC 2.4.2.26). Genes: Xylt1 (PHASIM_R02662, A0A7L4B771), Xylt2 (PHASIM_R02124, A0A7L4BHS6)
  L-seryl-[protein] + UDP-alpha-D-xylose = 3-O-(beta-D-xylosyl)-L-seryl-[protein] + UDP + H(+) [RHEA:50192]
Other members. Genes: Ndst2 (PHASIM_R08916, A0A7L4AS56), Ndst4 (PHASIM_R02257, A0A7L4B792), Ndst3 (PHASIM_R00811, A0A7L4B9V7)
